# Protein translocation > endoplasmic reticulum > GET post-translational insertion system > GET4-GET5 scaffold subcomplex > GET3-recruitment component GET4

Organism: Populus trichocarpa
Source: MapMan bin assignment (PLAZA 5.0)

Genes assigned to this bin (2):
- LOC7458637 (protein GET4)
- LOC7469765 (protein GET4)

Identifier: 23.3.2.3.1
Parent bin: Protein translocation > endoplasmic reticulum > GET post-translational insertion system > GET4-GET5 scaffold subcomplex
